Organism: Evansella caseinilytica. Proteins placed by automatic annotation (unreviewed entries).

Sub-pathway: L-serine from 3-phospho-D-glycerate
Step 1 of 3: phosphoglycerate dehydrogenase (EC 1.1.1.95); 2-oxoglutarate reductase (EC 1.1.1.399). Genes: SAMN05421736_103333 (A0A1H3MTP4)
  (2R)-3-phosphoglycerate + NAD(+) = 3-phosphooxypyruvate + NADH + H(+) [RHEA:12641]
  (R)-2-hydroxyglutarate + NAD(+) = 2-oxoglutarate + NADH + H(+) [RHEA:49612]
Step 2 of 3: phosphoserine transaminase (EC 2.6.1.52). Genes: serC (SAMN05421736_10224, A0A1H3K3F0)
  O-phospho-L-serine + 2-oxoglutarate = 3-phosphooxypyruvate + L-glutamate [RHEA:14329]
  4-(phosphooxy)-L-threonine + 2-oxoglutarate = (R)-3-hydroxy-2-oxo-4-phosphooxybutanoate + L-glutamate [RHEA:16573]

Pathway: L-serine biosynthesis (amino-acid biosynthesis) in Evansella caseinilytica.
